UDP-alpha-D-glucuronate biosynthesis in Ramlibacter agri

Class: Nucleotide-sugar biosynthesis. Proteins placed by automatic annotation (unreviewed entries).

Sub-pathway: UDP-alpha-D-glucuronate from UDP-alpha-D-glucose
Step 1 of 1: UDP-glucose 6-dehydrogenase (EC 1.1.1.22). Genes: HHL11_21125 (A0A848H645)
  UDP-alpha-D-glucose + 2 NAD(+) + H2O = UDP-alpha-D-glucuronate + 2 NADH + 3 H(+) [RHEA:23596]
